Organism: Schistosoma bovis. Proteins placed by automatic annotation (unreviewed entries).

Other members. Genes: DC041_0009645 (A0A430Q8H1)

Pathway: 7,8-dihydroneopterin triphosphate biosynthesis (cofactor biosynthesis) in Schistosoma bovis.
